MapMan bin: Protein modification > cysteine disulfide formation
Species: Utricularia gibba
Database: MapMan bin assignment (PLAZA 5.0)
Identifier: 18.12
Parent bin: Protein modification
Child terms with annotated genes: Protein modification > cysteine disulfide formation > endoplasmic reticulum (10); Protein modification > cysteine disulfide formation > chloroplast (4); Protein modification > cysteine disulfide formation > mitochondrion (2); Protein modification > cysteine disulfide formation > apoplast (1)

Protein modification > cysteine disulfide formation > endoplasmic reticulum (10):
unitig_0.g2131 unitig_21.g20026 unitig_21.g20643 unitig_26.g10138 unitig_46.g18230 unitig_578.g16013 unitig_736.g22646 unitig_744.g24131 unitig_749.g13931 unitig_899.g14645

Protein modification > cysteine disulfide formation > chloroplast (4):
- unitig_88.g27770
- unitig_46.g17964
- unitig_26.g10239
- unitig_88.g27769

Protein modification > cysteine disulfide formation > mitochondrion (2):
- unitig_61.g26453
- unitig_37.g12800

Protein modification > cysteine disulfide formation > apoplast (1):
unitig_27.g25262
